Organism: Zea mays
Source: MapMan bin assignment (PLAZA 5.0)

Genes assigned to this bin (1):
- LOC103640683 (trigger factor-like protein TIG, Chloroplastic)

MapMan bin: Protein modification > protein folding > nascent polypeptide chaperone (TF)
Identifier: 18.13.3
Parent bin: Protein modification > protein folding
